Pathway: Exopolysaccharide biosynthesis - Corynebacterium aurimucosum
KEGG pathway car00543
Organism: Corynebacterium aurimucosum (Prokaryotes > Bacteria > Actinomycetota > Corynebacterium)
Projected from a reference pathway through KEGG orthologs, so not all of it need apply to this organism.
Class: Metabolism > Glycan biosynthesis and metabolism

[Genes]
* rfe (cauri_1066): putative UDP-N-acetylmuramyl pentapeptide phosphotransferase [K02851; EC 2.7.8.33, 2.7.8.35]
* cysE (cauri_2145): Serine acetyltransferase [K00640; EC 2.3.1.30]
